Pantothenate and CoA biosynthesis in Mycolicibacterium senegalense
Subsystem of 451644.16 (emmamglass/ProbioticsAndWomensHealth), a genome-scale metabolic model of Mycolicibacterium senegalense. It holds 14 reactions and 20 genes.
The model file names no subsystems; reactions are grouped by the subsystem or pathway that their identifiers have in BiGG, VMH, KEGG or MetaCyc, so a group may be only a fragment of its pathway.
Gene identifiers with a prefix, such as mft:XA26_28170, appear to be sequence matches in KEGG and can belong to other species.

- Pantoate + NADP <=> 2-Dehydropantoate + NADPH + H+ in the cytosol. (R)-Pantoate:NADP+ 2-oxidoreductase (EC 1.1.1.169), encoded by mft:XA26_28170 or mft:XA26_27500 or mnv:MNVI_36400.
- H2O + 3-Methyl-2-oxobutanoate + 5-10-Methylenetetrahydrofolate <=> Tetrahydrofolate + 2-Dehydropantoate in the cytosol. 3-CH3-2-OXOBUTANOATE-OH-CH3-XFER-RXN (EC 2.1.2.11), encoded by myv:G155_18415.
- Pantetheine + ATP <=> Phosphopantetheine + ADP + H+ in the cytosol. ATP:pantothenate 4'-phosphotransferase (EC 2.7.1.33, 2.7.1.34), encoded by myv:G155_22860 or cms:CMS2660 or mdx:BTO20_04125.
- ATP + Phosphopantetheine => Dephospho-CoA + PPi in the cytosol. Pantetheine-Phosphate Adenylyltransferase (EC 2.7.7.3), encoded by myv:G155_11605 or rhoz:GXP67_34180.
- ATP + Dephospho-CoA => ADP + CoA + H+ in the cytosol. Dephospho-Coa Kinase (EC 2.7.1.24), encoded by myv:G155_17385.
- N-Pantothenoylcysteine + ATP <=> ADP + H+ + (R)-4'-Phosphopantothenoyl-L-cysteine in the cytosol. ATP:pantothenate 4'-phosphotransferase (EC 2.7.1.33), encoded by myv:G155_22860 or cms:CMS2660 or mdx:BTO20_04125.
- (R)-4'-Phosphopantothenoyl-L-cysteine + H+ => Phosphopantetheine + CO2 in the cytosol. N-[(R)-4'-Phosphopantothenoyl]-L-cysteine carboxy-lyase (EC 4.1.1.36), encoded by myv:G155_13910.
- apo-ACP + CoA <=> Adenosine 3-5-bisphosphate + ACP in the cytosol. CoA:apo-[acyl-carrier-protein] pantetheinephosphotransferase (EC 2.7.8.-, 2.7.8.7), encoded by myv:G155_20320 or ahm:TL08_17625.
- 2 Pyruvate + H+ => ALCTT + CO2 in the cytosol. Acetolactate Synthase (EC 2.2.1.6), encoded by msa:Mycsm_04004 or mft:XA26_38170 or mft:XA26_23480 or myv:G155_11405 or mft:XA26_14860.
- NADPH + H+ + ALCTT <=> NADP + 2,3-Dihydroxy-isovalerate in the cytosol. 2,3-Dihydroxy-3-Methylbutanoate:Nadp+ Oxidoreductase (Isomerizing) (EC 1.1.1.86), encoded by myv:G155_11410.
- 2,3-Dihydroxy-isovalerate => H2O + 3-Methyl-2-oxobutanoate in the cytosol. 2,3-Dihydroxy-3-methylbutanoate hydro-lyase (EC 4.2.1.9), encoded by myv:G155_00900.
- PAN [extracellular] + H2O [cytosol] + ATP [cytosol] => ADP [cytosol] + Phosphate [cytosol] + H+ [cytosol] + PAN [cytosol]. ATP:pantothenate 4-phosphotransferase, no gene assigned.
- PAN + ATP <=> ADP + H+ + 4-phosphopantothenate in the cytosol. ATP:pantothenate 4'-phosphotransferase (EC 2.7.1.33), encoded by myv:G155_22860 or cms:CMS2660 or mdx:BTO20_04125.
- 4-phosphopantothenate + CTP + L-Cysteine => CMP + PPi + 2 H+ + (R)-4'-Phosphopantothenoyl-L-cysteine in the cytosol. (R)-4'-Phosphopantothenate:L-Cysteine Ligase (EC 6.3.2.5), encoded by myv:G155_13910.